Organism: Spirochaeta africana DSM 8902, genome GCF_000242595.2 (Spirochaetota); 6 of 6 orthologous groups of one pathway present.

- GdhA, Glutamate dehydrogenase (COG0334; EC 1.4.1.2;EC 1.4.1.4): SPIAF_RS10690 (WP_014456179.1, 445 aa)
- GlnA, Glutamine synthetase (COG0174; EC 6.3.1.2): SPIAF_RS01545 (WP_014454413.1, 467 aa), SPIAF_RS05940 (WP_014455267.1, 452 aa)
- GltB1, Glutamate synthase domain 1 (COG0067; EC 1.4.1.13): SPIAF_RS09355 (WP_014455927.1, 1540 aa)
- GltB2, Glutamate synthase domain 2 (COG0069; EC 1.4.1.13): SPIAF_RS09355 (WP_014455927.1, 1540 aa)
- GltB3, Glutamate synthase domain 3 (COG0070; EC 1.4.1.13): SPIAF_RS09355 (WP_014455927.1, 1540 aa)
- GltD, NADPH-dependent glutamate synthase small chain (COG0493; EC 1.4.1.13): SPIAF_RS08655 (WP_014455791.1, 1063 aa), SPIAF_RS09350 (WP_014455926.1, 487 aa), SPIAF_RS14015 (WP_014456831.1, 509 aa)

Pathway or system: Glutamine biosynthesis.
